Protein biosynthesis > aminoacyl-tRNA synthetase activities > methionine-tRNA ligase
Galdieria sulphuraria, MapMan bin assignment (Mercator4 X4, Ensembl Plants 39)

Identifier: 17.2.14
Parent bin: Protein biosynthesis > aminoacyl-tRNA synthetase activities

Genes assigned to this bin (4):
- Gasu_17440 (methionine--tRNA ligase-like protein)
- Gasu_19350 (methionyl-tRNA synthetase)
- Gasu_19620 (methionyl-tRNA synthetase)
- Gasu_48340 (methionyl-tRNA synthetase)
